L-tryptophan biosynthesis in Allocoprococcus comes

Class: Amino-acid biosynthesis. Proteins placed by automatic annotation (unreviewed entries).

Sub-pathway: L-tryptophan from chorismate
Step 1 of 5: anthranilate synthase (EC 4.1.3.27). Genes: trpE (DWX03_10435, A0A3R5X6Q8)
  chorismate + L-glutamine = anthranilate + pyruvate + L-glutamate + H(+) [RHEA:21732]
Step 2 of 5: anthranilate phosphoribosyltransferase (EC 2.4.2.18). Genes: trpD (DWX03_10425, A0A412QDF7)
  N-(5-phospho-beta-D-ribosyl)anthranilate + diphosphate = 5-phospho-alpha-D-ribose 1-diphosphate + anthranilate [RHEA:11768]
Step 3 of 5: phosphoribosylanthranilate isomerase (EC 5.3.1.24). Genes: trpF (DWX03_10415, A0A3R6BES8)
  N-(5-phospho-beta-D-ribosyl)anthranilate = 1-(2-carboxyphenylamino)-1-deoxy-D-ribulose 5-phosphate [RHEA:21540]
Step 4 of 5: indole-3-glycerol-phosphate synthase (EC 4.1.1.48). Genes: trpC (DWX03_10420, A0A412QDG2)
  1-(2-carboxyphenylamino)-1-deoxy-D-ribulose 5-phosphate + H(+) = (1S,2R)-1-C-(indol-3-yl)glycerol 3-phosphate + CO2 + H2O [RHEA:23476]
Step 5 of 5: tryptophan synthase (EC 4.2.1.20). Genes: trpA (DWX03_10405, A0A3R6AAK0), trpB (DWX03_10410, A0A3R6ALD9)
  (1S,2R)-1-C-(indol-3-yl)glycerol 3-phosphate + L-serine = D-glyceraldehyde 3-phosphate + L-tryptophan + H2O [RHEA:10532]
